Osmoregulated periplasmic glucan (OPG) biosynthesis in Aurantimonas endophytica

Class: Glycan metabolism. Proteins placed by automatic annotation (unreviewed entries).

Other members. Genes: GGR03_001608 (A0A7W6HCP6), GGR03_002941 (A0A7W6HF96), GGR03_001482 (A0A7W6MP06)
